L-isoleucine biosynthesis in Flavobacterium psychrotolerans

Class: Amino-acid biosynthesis. Proteins placed by automatic annotation (unreviewed entries).

Sub-pathway: L-isoleucine from 2-oxobutanoate
Step 1 of 4: acetolactate synthase (EC 2.2.1.6). Genes: ilvN (DB895_10980, A0A2U1JH43), ilvB (DB895_10985, A0A2U1JHJ7)
  2 pyruvate + H(+) = (2S)-2-acetolactate + CO2 [RHEA:25249]
Step 3 of 4: dihydroxy-acid dehydratase (EC 4.2.1.9). Genes: ilvD (DB895_10990, A0A2U1JHI2)
  (2R,3R)-2,3-dihydroxy-3-methylpentanoate = (S)-3-methyl-2-oxopentanoate + H2O [RHEA:27694]
  (2R)-2,3-dihydroxy-3-methylbutanoate = 3-methyl-2-oxobutanoate + H2O [RHEA:24809]

Not placed at a step:
Other members. Genes: DB895_10975 (A0A2U1JH26)
